A KEGG organism pathway
Organism: Campylobacter bilis (Prokaryotes > Bacteria > Campylobacterota > Campylobacter)
The steps and any description are KEGG's general ones. This genome's genes are matched to them by orthology.

[Reaction sequence 1]
1. L-Proline => (S)-1-Pyrroline-5-carboxylate. L-Proline + Quinone <=> (S)-1-Pyrroline-5-carboxylate + Hydroquinone (R01253, EC 1.5.5.2). Catalysed by RHH-type transcriptional regulator, proline utilization regulon repressor / proline dehydrogenase / delta 1-pyrroline-5-carboxylate dehydrogenase: ACEN41_06585.
2. (S)-1-Pyrroline-5-carboxylate <=> L-Glutamate 5-semialdehyde. L-Glutamate 5-semialdehyde <=> (S)-1-Pyrroline-5-carboxylate + H2O (R03314). Non-enzymatic.
3. L-Glutamate 5-semialdehyde => L-Glutamate. L-Glutamate 5-semialdehyde + NADP+ + H2O <=> L-Glutamate + NADPH + H+ (R13148, EC 1.2.1.88). Catalysed by RHH-type transcriptional regulator, proline utilization regulon repressor / proline dehydrogenase / delta 1-pyrroline-5-carboxylate dehydrogenase: ACEN41_06585.

[Further reactions]
- L-Arginine => Agmatine. L-Arginine <=> Agmatine + CO2 (R00566, EC 4.1.1.19). Catalysed by arginine decarboxylase: speA (ACEN41_03250).
- (S)-1-Pyrroline-5-carboxylate <=> L-Proline. L-Proline + NADP+ <=> (S)-1-Pyrroline-5-carboxylate + NADPH + H+ (R01251, EC 1.5.1.2). Catalysed by pyrroline-5-carboxylate reductase: ACEN41_04640.
- (S)-1-Pyrroline-5-carboxylate <=> L-Proline. L-Proline + NAD+ <=> (S)-1-Pyrroline-5-carboxylate + NADH + H+ (R01248, EC 1.5.1.2). Catalysed by pyrroline-5-carboxylate reductase: ACEN41_04640.
- N-Carbamoylputrescine => Putrescine. N-Carbamoylputrescine + H2O <=> Putrescine + CO2 + Ammonia (R01152, EC 3.5.1.53). Catalysed by N-carbamoylputrescine amidase: ACEN41_04085.
- Agmatine => N1-[(S)-3-amino-3-carboxypropyl]agmatine. N1-[(S)-3-amino-3-carboxypropyl]agmatine + NADP+ + H2O <=> Agmatine + L-Aspartate 4-semialdehyde + NADPH + H+ (R13291, EC 1.5.1.55). Catalysed by carboxyaminopropylagmatine dehydrogenase: ACEN41_00580.
- N1-[(S)-3-amino-3-carboxypropyl]agmatine => N1-(3-Aminopropyl)agmatine. N1-[(S)-3-amino-3-carboxypropyl]agmatine <=> N1-(3-Aminopropyl)agmatine + CO2 (R13284, EC 4.1.1.127). Catalysed by carboxyaminopropylagmatine decarboxylase: nspC (ACEN41_06640).
- L-Glutamate 5-semialdehyde => L-Glutamate. L-Glutamate 5-semialdehyde + NAD+ + H2O <=> L-Glutamate + NADH + H+ (R00245, EC 1.2.1.88). Catalysed by RHH-type transcriptional regulator, proline utilization regulon repressor / proline dehydrogenase / delta 1-pyrroline-5-carboxylate dehydrogenase: ACEN41_06585.
- (S)-1-Pyrroline-5-carboxylate => L-Glutamate. (S)-1-Pyrroline-5-carboxylate + NAD+ + 2 H2O <=> L-Glutamate + NADH + H+ (R00707, EC 1.2.1.88). Catalysed by RHH-type transcriptional regulator, proline utilization regulon repressor / proline dehydrogenase / delta 1-pyrroline-5-carboxylate dehydrogenase: ACEN41_06585.
- L-1-Pyrroline-3-hydroxy-5-carboxylate => Hydroxyproline. Hydroxyproline + NAD+ <=> L-1-Pyrroline-3-hydroxy-5-carboxylate + NADH + H+ (R03291, EC 1.5.1.2). Catalysed by pyrroline-5-carboxylate reductase: ACEN41_04640.
- L-1-Pyrroline-3-hydroxy-5-carboxylate => Hydroxyproline. Hydroxyproline + NADP+ <=> L-1-Pyrroline-3-hydroxy-5-carboxylate + NADPH + H+ (R03293, EC 1.5.1.2). Catalysed by pyrroline-5-carboxylate reductase: ACEN41_04640.
- L-4-Hydroxyglutamate semialdehyde => L-erythro-4-Hydroxyglutamate. L-erythro-4-Hydroxyglutamate + NADH + H+ <=> L-4-Hydroxyglutamate semialdehyde + NAD+ + H2O (R05051, EC 1.2.1.88). Catalysed by RHH-type transcriptional regulator, proline utilization regulon repressor / proline dehydrogenase / delta 1-pyrroline-5-carboxylate dehydrogenase: ACEN41_06585.
- L-erythro-4-Hydroxyglutamate => (4R)-4-Hydroxy-2-oxoglutarate. L-erythro-4-Hydroxyglutamate + 2-Oxoglutarate <=> (4R)-4-Hydroxy-2-oxoglutarate + L-Glutamate (R05052, EC 2.6.1.1). Catalysed by aspartate aminotransferase: ACEN41_03245.
- L-1-Pyrroline-3-hydroxy-5-carboxylate => L-erythro-4-Hydroxyglutamate. L-1-Pyrroline-3-hydroxy-5-carboxylate + NAD+ + 2 H2O <=> L-erythro-4-Hydroxyglutamate + NADH + H+ (R04444, EC 1.2.1.88). Catalysed by RHH-type transcriptional regulator, proline utilization regulon repressor / proline dehydrogenase / delta 1-pyrroline-5-carboxylate dehydrogenase: ACEN41_06585.
- L-1-Pyrroline-3-hydroxy-5-carboxylate => L-erythro-4-Hydroxyglutamate. L-1-Pyrroline-3-hydroxy-5-carboxylate + NADP+ + 2 H2O <=> L-erythro-4-Hydroxyglutamate + NADPH + H+ (R04445, EC 1.2.1.88). Catalysed by RHH-type transcriptional regulator, proline utilization regulon repressor / proline dehydrogenase / delta 1-pyrroline-5-carboxylate dehydrogenase: ACEN41_06585.

[Compounds on the reference map, across all species]
Peptide; S-Adenosyl-L-methionine; Pyruvate; L-Glutamate; Glyoxylate; L-Arginine; L-Ornithine; Urea; Putrescine; L-Proline; Agmatine; Sarcosine; p-Coumaroyl-CoA; Creatine; Spermidine; 4-Aminobutanoate; Feruloyl-CoA; 5-Aminopentanoate; N-Carbamoylputrescine; L-Aspartate 4-semialdehyde; Nitric oxide; 4-Aminobutyraldehyde; Guanidinoacetate; Spermine; D-Proline; Creatinine; Homocarnosine; 1,3-Diaminopropane; 4-Guanidinobutanoate; N-Carbamoylsarcosine; 5-Amino-2-oxopentanoic acid; S-Adenosylmethioninamine; Hydroxyproline; L-Glutamate 5-semialdehyde; N-Acetyl-L-glutamate 5-semialdehyde; Nopaline; Phosphocreatine; N-Methylhydantoin; 4-Guanidinobutanal; N-Acetylputrescine; 4-Acetamidobutanoate; 4-Guanidinobutanamide; Phosphoguanidinoacetate; L-Glutamyl 5-phosphate; N2-Succinyl-L-arginine; Norspermidine; N2-Succinyl-L-ornithine; 1-Pyrroline-2-carboxylate; 5-Guanidino-2-oxopentanoate; (S)-1-Pyrroline-5-carboxylate; Octopine; L-1-Pyrroline-3-hydroxy-5-carboxylate; trans-3-Hydroxy-L-proline; N-Succinyl-L-glutamate; N-Succinyl-L-glutamate 5-semialdehyde; N(omega)-Hydroxyarginine; N4-Acetylaminobutanal; L-4-Hydroxyglutamate semialdehyde; L-Arginine phosphate; (4R)-4-Hydroxy-2-oxoglutarate; L-erythro-4-Hydroxyglutamate; Feruloylputrescine; gamma-L-Glutamylputrescine; gamma-Glutamyl-gamma-aminobutyraldehyde; 4-(L-gamma-Glutamylamino)butanoate; Carboxyspermidine; Carboxynorspermidine; p-Coumaroylputrescine; cis-3-Hydroxy-L-proline; N1-(3-Aminopropyl)agmatine; N1-[(S)-3-amino-3-carboxypropyl]agmatine

This pathway is Arginine and proline metabolism - Campylobacter bilis.
KEGG pathway cbii00330
Class: Metabolism > Amino acid metabolism

[Modules complete in this genome]
- Proline degradation, proline => glutamate (M00970)

[Related pathways]
- Citrate cycle (TCA cycle); Arginine biosynthesis; Alanine, aspartate and glutamate metabolism; Glycine, serine and threonine metabolism; Cysteine and methionine metabolism; D-Amino acid metabolism; Glutathione metabolism; Glyoxylate and dicarboxylate metabolism; Butanoate metabolism; Pantothenate and CoA biosynthesis
